Pathway: Quorum sensing - Natronosporangium hydrolyticum
KEGG pathway nhy02024
Organism: Natronosporangium hydrolyticum (Prokaryotes > Bacteria > Actinomycetota > Natronosporangium)
Projected from a reference pathway through KEGG orthologs, so not all of it need apply to this organism.
Only part of this genome's gene assignments is listed here.
Class: Cellular Processes > Cellular community - prokaryotes

Genes:
- JQS43_18935: cellulase family glycosylhydrolase [K01218; EC 3.2.1.78]
- JQS43_13940: GTP cyclohydrolase II [K01497; EC 3.5.4.25]
- JQS43_08025: 3-deoxy-7-phosphoheptulonate synthase class II [K01626; EC 2.5.1.54]
- JQS43_05385: RICIN domain-containing protein [K01728; EC 4.2.2.2]
- JQS43_05390: polysaccharide lyase family 1 protein [K01728; EC 4.2.2.2]
- JQS43_16595: hypothetical protein [K01728; EC 4.2.2.2]
- JQS43_08850: long-chain fatty acid--CoA ligase [K01897; EC 6.2.1.3]
- JQS43_16050: AMP-binding protein [K01897; EC 6.2.1.3]
- JQS43_19345: long-chain fatty acid--CoA ligase [K01897; EC 6.2.1.3]
- JQS43_19340: branched-chain amino acid ABC transporter permease [K01997]
- JQS43_00355: ABC transporter substrate-binding protein [K01999]
- JQS43_14950: ABC transporter substrate-binding protein [K01999]
- JQS43_25060: ABC transporter ATP-binding protein [K02031]
- JQS43_14470: hypothetical protein [K02035]
- secA2 (JQS43_01120): accessory Sec system translocase SecA2 [K03070; EC 7.4.2.8]
- secA (JQS43_20420): preprotein translocase subunit SecA [K03070; EC 7.4.2.8]
- secE (JQS43_03885): preprotein translocase subunit SecE [K03073]
- secG (JQS43_14750): preprotein translocase subunit SecG [K03075]
- secY (JQS43_04060): preprotein translocase subunit SecY [K03076]
- ffh (JQS43_18285): signal recognition particle protein [K03106; EC 3.6.5.4]
- ftsY (JQS43_18415): fused signal recognition particle receptor [K03110]
- yajC (JQS43_12040): preprotein translocase subunit YajC [K03210]
- yidC (JQS43_25870): YidC/Oxa1 family membrane protein insertase [K03217]
- JQS43_04535: M23 family metallopeptidase [K08642; EC 3.4.24.-]
- JQS43_02660: DMT family transporter [K09936]
- ribD (JQS43_12365): bifunctional diaminohydroxyphosphoribosylaminopyrimidine deaminase/5-amino-6-(5-phosphoribosylamino)uracil reductase RibD [K11752; EC 3.5.4.26, 1.1.1.193]
- JQS43_14320: lantibiotic dehydratase [K20483; EC 3.13.2.4]
- JQS43_21950: lantibiotic dehydratase [K20483; EC 3.13.2.4]
- JQS43_14325: lanthionine synthetase C family protein [K20484; EC 3.13.2.4]
- JQS43_21955: lanthionine synthetase C family protein [K20484; EC 3.13.2.4]
